A KEGG organism pathway
Organism: Cordyceps militaris (Eukaryotes > Fungi > Ascomycetes > Sordariomycetes)
Genes are placed on KEGG's reference pathway by orthology. The organism may not use every step.

## Reaction sequence 1
Step 1: 5-Phospho-alpha-D-ribose 1-diphosphate <=> 1-(5-Phospho-D-ribosyl)-ATP. 1-(5-Phospho-D-ribosyl)-ATP + Diphosphate <=> ATP + 5-Phospho-alpha-D-ribose 1-diphosphate (R01071, EC 2.4.2.17). Catalysed by ATP phosphoribosyltransferase: CCM_06676.
Step 2: 1-(5-Phospho-D-ribosyl)-ATP => Phosphoribosyl-AMP. 1-(5-Phospho-D-ribosyl)-ATP + H2O <=> Phosphoribosyl-AMP + Diphosphate (R04035, EC 3.6.1.31). Catalysed by phosphoribosyl-ATP pyrophosphohydrolase / phosphoribosyl-AMP cyclohydrolase / histidinol dehydrogenase: CCM_05425.
Step 3: Phosphoribosyl-AMP => 5-(5-Phospho-D-ribosylaminoformimino)-1-(5-phosphoribosyl)-imidazole-4-carboxamide. Phosphoribosyl-AMP + H2O <=> 5-(5-Phospho-D-ribosylaminoformimino)-1-(5-phosphoribosyl)-imidazole-4-carboxamide (R04037, EC 3.5.4.19). Catalysed by phosphoribosyl-ATP pyrophosphohydrolase / phosphoribosyl-AMP cyclohydrolase / histidinol dehydrogenase: CCM_05425.
Step 4: 5-(5-Phospho-D-ribosylaminoformimino)-1-(5-phosphoribosyl)-imidazole-4-carboxamide <=> N-(5'-Phospho-D-1'-ribulosylformimino)-5-amino-1-(5''-phospho-D-ribosyl)-4-imidazolecarboxamide (R04640, EC 5.3.1.16). Catalysed by phosphoribosylformimino-5-aminoimidazole carboxamide ribotide isomerase: CCM_01437.
Step 5: N-(5'-Phospho-D-1'-ribulosylformimino)-5-amino-1-(5''-phospho-D-ribosyl)-4-imidazolecarboxamide => D-erythro-1-(Imidazol-4-yl)glycerol 3-phosphate. N-(5'-Phospho-D-1'-ribulosylformimino)-5-amino-1-(5''-phospho-D-ribosyl)-4-imidazolecarboxamide + L-Glutamine <=> D-erythro-1-(Imidazol-4-yl)glycerol 3-phosphate + 1-(5'-Phosphoribosyl)-5-amino-4-imidazolecarboxamide + L-Glutamate (R04558, EC 4.3.2.10). Catalysed by imidazole glycerol-phosphate synthase: CCM_04678.
Step 6: D-erythro-1-(Imidazol-4-yl)glycerol 3-phosphate => 3-(Imidazol-4-yl)-2-oxopropyl phosphate. D-erythro-1-(Imidazol-4-yl)glycerol 3-phosphate <=> 3-(Imidazol-4-yl)-2-oxopropyl phosphate + H2O (R03457, EC 4.2.1.19). Catalysed by imidazoleglycerol-phosphate dehydratase: CCM_03120.
Step 7: 3-(Imidazol-4-yl)-2-oxopropyl phosphate <=> L-Histidinol phosphate. L-Histidinol phosphate + 2-Oxoglutarate <=> 3-(Imidazol-4-yl)-2-oxopropyl phosphate + L-Glutamate (R03243, EC 2.6.1.9). Catalysed by histidinol-phosphate aminotransferase: CCM_04239.
Step 8: L-Histidinol phosphate => L-Histidinol. L-Histidinol phosphate + H2O <=> L-Histidinol + Orthophosphate (R03013, EC 3.1.3.15). Catalysed by histidinol-phosphatase (PHP family): CCM_07335.
Step 9: L-Histidinol => L-Histidinal. L-Histidinol + NAD+ <=> L-Histidinal + NADH + H+ (R03012, EC 1.1.1.23). Catalysed by phosphoribosyl-ATP pyrophosphohydrolase / phosphoribosyl-AMP cyclohydrolase / histidinol dehydrogenase: CCM_05425.
Step 10: L-Histidinal => L-Histidine. L-Histidinal + H2O + NAD+ <=> L-Histidine + NADH + H+ (R01163, EC 1.1.1.23). Catalysed by phosphoribosyl-ATP pyrophosphohydrolase / phosphoribosyl-AMP cyclohydrolase / histidinol dehydrogenase: CCM_05425.

## Reaction sequence 2
Step 1: L-Histidine => Hercynine. L-Histidine + 3 S-Adenosyl-L-methionine + H+ <=> Hercynine + 3 S-Adenosyl-L-homocysteine (R01169, EC 2.1.1.44). Catalysed by L-histidine Nalpha-methyltransferase / hercynylcysteine S-oxide synthase: CCM_07351.
Step 2: Hercynine => S-(Hercyn-2-yl)-L-cysteine S-oxide. Hercynine + L-Cysteine + Oxygen <=> S-(Hercyn-2-yl)-L-cysteine S-oxide + H2O (R11014, EC 1.21.3.10). Catalysed by L-histidine Nalpha-methyltransferase / hercynylcysteine S-oxide synthase: CCM_07351.
Step 3: S-(Hercyn-2-yl)-L-cysteine S-oxide => Ergothioneine. S-(Hercyn-2-yl)-L-cysteine S-oxide + Reduced acceptor <=> Ergothioneine + Pyruvate + Ammonia + Acceptor (R11023, EC 4.4.1.36). Catalysed by hercynylcysteine S-oxide lyase: CCM_01645.

## Further reactions
Imidazole-4-acetaldehyde => Imidazole-4-acetate. Imidazole-4-acetaldehyde + NAD+ + H2O <=> Imidazole-4-acetate + NADH + H+ (R04065, EC 1.2.1.3). Catalysed by aldehyde dehydrogenase (NAD+): CCM_08475, CCM_05126, CCM_08195.
N-Methylhistamine => Methylimidazole acetaldehyde. N-Methylhistamine + H2O + Oxygen <=> Methylimidazole acetaldehyde + Ammonia + Hydrogen peroxide (R04674, EC 1.4.3.4). Catalysed by monoamine oxidase: CCM_00142, CCM_01805.
Carnosine => beta-Alanyl-N(pi)-methyl-L-histidine. S-Adenosyl-L-methionine + Carnosine <=> S-Adenosyl-L-homocysteine + beta-Alanyl-N(pi)-methyl-L-histidine (R02144, EC 2.1.1.22). Catalysed by carnosine N-methyltransferase: CCM_05641.

Name of this pathway: Histidine metabolism - Cordyceps militaris
KEGG pathway cmt00340
Class: Metabolism > Amino acid metabolism

## Modules complete in this genome
Histidine biosynthesis, PRPP => histidine (M00026)
Ergothioneine biosynthesis, fungi, histidine => ergothioneine (M01061)
